One subsystem of Citrobacter_braakii_strain_FDAARGOS_638_strain_Not_applicable_SEED_model (emmamglass/reconstructor), a genome-scale metabolic model of Citrobacter braakii: 3 reactions and 2 genes.
The model file names no subsystems; reactions are grouped by the subsystem or pathway that their identifiers have in BiGG, VMH, KEGG or MetaCyc, so a group may be only a fragment of its pathway.

1. D-Gluconate:NADP+ 5-oxidoreductase, EC 1.1.1.69
   NADP + GLCN <=> NADPH + H+ + 5-Dehydrogluconate  (cytosol_0)
   Genes: fig|57706.84.peg.1883

2. L-Idonate:NADP oxidoreductase, EC 1.1.1.128, 1.1.1.264
   NADP + L-Idonate <=> NADPH + H+ + 5-Dehydrogluconate  (cytosol_0)
   Genes: fig|57706.84.peg.1884 or fig|57706.84.peg.1884

3. L-Idonate:NAD oxidoreductase, EC 1.1.1.264, 1.1.1.366
   NAD + L-Idonate <=> NADH + H+ + 5-Dehydrogluconate  (cytosol_0)
   Genes: fig|57706.84.peg.1884 or fig|57706.84.peg.1884

Subsystem: L-idonate degradation